One subsystem of EMBL GEMs Serinicoccus chungangensis CD08 5, a genome-scale metabolic model of Serinicoccus chungangensis CD08 5: 15 reactions and 13 genes.
The model file names no subsystems; reactions are grouped by the subsystem or pathway that their identifiers have in BiGG, VMH, KEGG or MetaCyc, so a group may be only a fragment of its pathway.

1. Acetolactate synthase, EC 2.2.1.6
   H+ + 2 Pyruvate -> (S)-2-Acetolactate + CO2  (cytosol)
   Genes: WP_058890174.1 and WP_083518616.1

2. Ketol-acid reductoisomerase (2,3-dihydroxy-3-methylbutanoate), EC 1.1.1.86
   (R)-2,3-Dihydroxy-3-methylbutanoate + NADP+ <-> (S)-2-Acetolactate + H+ + NADPH  (cytosol)
   Genes: WP_058890046.1

3. Dihydroxy-acid dehydratase (2,3-dihydroxy-3-methylbutanoate), EC 4.2.1.9
   (R)-2,3-Dihydroxy-3-methylbutanoate -> 3-Methyl-2-oxobutanoate + H2O  (cytosol)
   Genes: WP_058890045.1

4. 2-isopropylmalate synthase, EC 2.3.3.13
   3-Methyl-2-oxobutanoate + Acetyl-CoA + H2O -> 3-Carboxy-3-hydroxy-4-methylpentanoate + CoA + H+  (cytosol)
   Genes: WP_058890830.1

5. 2-isopropylmalate hydratase, EC 4.2.1.33
   2-Isopropylmaleate + H2O <-> 3-Carboxy-3-hydroxy-4-methylpentanoate  (cytosol)
   Genes: WP_058890828.1 and WP_083518755.1

6. Valine transaminase, EC 2.6.1.6
   2-Oxoglutarate + L-Valine <-> 3-Methyl-2-oxobutanoate + L-Glutamate  (cytosol)
   Genes: WP_058890364.1 or WP_058890764.1 or WP_058892209.1

7. Isoleucine transaminase, EC 2.6.1.42
   2-Oxoglutarate + L-Isoleucine <-> (S)-3-Methyl-2-oxopentanoate + L-Glutamate  (cytosol)
   Genes: WP_058890364.1 or WP_058890764.1

8. Leucine transaminase, EC 2.6.1.67
   2-Oxoglutarate + L-Leucine <-> 4-Methyl-2-oxopentanoate + L-Glutamate  (cytosol)
   Genes: WP_058890364.1 or WP_058890764.1 or WP_058892209.1

9. 3-isopropylmalate dehydrogenase, EC 1.1.1.85
   3-Carboxy-2-hydroxy-4-methylpentanoate + NAD+ -> 3-Carboxy-4-methyl-2-oxopentanoate + H+ + NADH  (cytosol)
   Genes: WP_058890826.1

10. 2-Oxo-4-methyl-3-carboxypentanoate decarboxylation, EC 1.1.1.85
   3-Carboxy-4-methyl-2-oxopentanoate + H+ -> 4-Methyl-2-oxopentanoate + CO2  (cytosol)
   Genes: none (spontaneous)

11. 3-isopropylmalate dehydratase, EC 4.2.1.33
   3-Carboxy-2-hydroxy-4-methylpentanoate <-> 2-Isopropylmaleate + H2O  (cytosol)
   Genes: WP_058890828.1 and WP_083518755.1

12. L-threonine deaminase, EC 4.3.1.19
   L-Threonine -> 2-Oxobutanoate + Ammonium  (cytosol)
   Genes: WP_058892195.1 or WP_058892715.1

13. 2-aceto-2-hydroxybutanoate synthase, EC 2.2.1.6
   2-Oxobutanoate + H+ + Pyruvate -> (S)-2-Aceto-2-hydroxybutanoate + CO2  (cytosol)

14. Ketol-acid reductoisomerase (2-Acetolactate), EC 1.1.1.86
   (S)-2-Aceto-2-hydroxybutanoate + H+ + NADPH <-> (R)-2,3-Dihydroxy-3-methylpentanoate + NADP+  (cytosol)
   Genes: WP_058890046.1

15. Dihydroxy-acid dehydratase (2,3-dihydroxy-3-methylpentanoate), EC 4.2.1.9
   (R)-2,3-Dihydroxy-3-methylpentanoate -> (S)-3-Methyl-2-oxopentanoate + H2O  (cytosol)

Genes: WP_058890174.1, WP_083518616.1, WP_058890045.1, WP_058890364.1, WP_058890764.1, WP_058890826.1, WP_058890828.1, WP_083518755.1, WP_058890830.1, WP_058890046.1, WP_058892209.1, WP_058892195.1, WP_058892715.1

Subsystem: Valine, leucine, and isoleucine metabolism